Organism: Rattus norvegicus (translated from human by orthology)
Evidence: text mining, prediction, high-throughput screens or automatic expansion of pathway diagrams; not curated as such by hand

Text-mined or predicted regulation:
1. Transcription factors without a cited paper, each regulates transcription of [this gene product]: A0A8I5ZMQ8, Foxa1, Gata3, Hnf4a, Mitf, Tfap2c [PAZAR, DoRothEA confidence D]; A6HL66 [ReMap, DoRothEA confidence D]

Target: Ect2l
Identifier: A0A8I5ZJA2